Organism: Pseudooceanicola nitratireducens. Proteins placed by automatic annotation (unreviewed entries).

Sub-pathway: isopentenyl diphosphate from 1-deoxy-D-xylulose 5-phosphate
Step 1 of 6: 1-deoxy-D-xylulose-5-phosphate reductoisomerase (EC 1.1.1.267). Genes: dxr (SAMN05421762_2217, A0A1I1M1L3)
  2-C-methyl-D-erythritol 4-phosphate + NADP(+) = 1-deoxy-D-xylulose 5-phosphate + NADPH + H(+) [RHEA:13717]
Step 3 of 6: 4-(cytidine 5'-diphospho)-2-C-methyl-D-erythritol kinase (EC 2.7.1.148). Genes: ispE (SAMN05421762_0669, A0A1I1IHL5)
  4-CDP-2-C-methyl-D-erythritol + ATP = 4-CDP-2-C-methyl-D-erythritol 2-phosphate + ADP + H(+) [RHEA:18437]
Step 4 of 6: 2-C-methyl-D-erythritol 2,4-cyclodiphosphate synthase (EC 4.6.1.12); 2-C-methyl-D-erythritol 4-phosphate cytidylyltransferase (EC 2.7.7.60). Genes: ispDF (SAMN05421762_1960, A0A1I1LHA8)
  4-CDP-2-C-methyl-D-erythritol 2-phosphate = 2-C-methyl-D-erythritol 2,4-cyclic diphosphate + CMP [RHEA:23864]
  2-C-methyl-D-erythritol 4-phosphate + CTP + H(+) = 4-CDP-2-C-methyl-D-erythritol + diphosphate [RHEA:13429]
Step 5 of 6: (E)-4-hydroxy-3-methylbut-2-enyl-diphosphate synthase (flavodoxin) (EC 1.17.7.3). Genes: ispG (SAMN05421762_2181, A0A1I1M6A6)
  (2E)-4-hydroxy-3-methylbut-2-enyl diphosphate + oxidized [flavodoxin] + H2O + 2 H(+) = 2-C-methyl-D-erythritol 2,4-cyclic diphosphate + reduced [flavodoxin] [RHEA:43604]
Step 6 of 6: 4-hydroxy-3-methylbut-2-enyl diphosphate reductase (EC 1.17.7.4). Genes: ispH (SAMN05421762_0354, A0A1I1HWY3)
  dimethylallyl diphosphate + 2 oxidized [2Fe-2S]-[ferredoxin] + H2O = (2E)-4-hydroxy-3-methylbut-2-enyl diphosphate + 2 reduced [2Fe-2S]-[ferredoxin] + 2 H(+) [RHEA:24825]
  isopentenyl diphosphate + 2 oxidized [2Fe-2S]-[ferredoxin] + H2O = (2E)-4-hydroxy-3-methylbut-2-enyl diphosphate + 2 reduced [2Fe-2S]-[ferredoxin] + 2 H(+) [RHEA:24488]

Pathway: isopentenyl diphosphate biosynthesis via DXP pathway (isoprenoid biosynthesis) in Pseudooceanicola nitratireducens.
